Monobactam biosynthesis - Lacipirellula parvula
KEGG pathway lpav00261
Organism: Lacipirellula parvula (Prokaryotes > Bacteria > Planctomycetota > Lacipirellula)
Genes are placed on KEGG's reference pathway by orthology. The organism may not use every step.
Class: Metabolism > Biosynthesis of other secondary metabolites

[Reactions]
- L-Aspartate => 4-Phospho-L-aspartate. ATP + L-Aspartate <=> ADP + 4-Phospho-L-aspartate (R00480, EC 2.7.2.4). Catalysed by aspartate kinase: PLANPX_1286.
- Sulfate => Adenylyl sulfate. ATP + Sulfate <=> Diphosphate + Adenylyl sulfate (R00529, EC 2.7.7.4). Catalysed by bifunctional enzyme CysN/CysC: PLANPX_0184; sulfate adenylyltransferase subunit 2: PLANPX_0185; sulfate adenylyltransferase: PLANPX_0837.
- Pyruvate + L-Aspartate 4-semialdehyde => (2S,4S)-4-Hydroxy-2,3,4,5-tetrahydrodipicolinate. L-Aspartate 4-semialdehyde + Pyruvate <=> (2S,4S)-4-Hydroxy-2,3,4,5-tetrahydrodipicolinate + H2O (R10147, EC 4.3.3.7). Catalysed by 4-hydroxy-tetrahydrodipicolinate synthase: PLANPX_2714, PLANPX_3325.
- (2S,4S)-4-Hydroxy-2,3,4,5-tetrahydrodipicolinate => 2,3,4,5-Tetrahydrodipicolinate. 2,3,4,5-Tetrahydrodipicolinate + NAD+ + H2O <=> (2S,4S)-4-Hydroxy-2,3,4,5-tetrahydrodipicolinate + NADH + H+ (R04198, EC 1.17.1.8). Catalysed by 4-hydroxy-tetrahydrodipicolinate reductase: PLANPX_4456.
- (2S,4S)-4-Hydroxy-2,3,4,5-tetrahydrodipicolinate => 2,3,4,5-Tetrahydrodipicolinate. 2,3,4,5-Tetrahydrodipicolinate + NADP+ + H2O <=> (2S,4S)-4-Hydroxy-2,3,4,5-tetrahydrodipicolinate + NADPH + H+ (R04199, EC 1.17.1.8). Catalysed by 4-hydroxy-tetrahydrodipicolinate reductase: PLANPX_4456.

[Other genes on the map]
- PLANPX_4570: aspartate-semialdehyde dehydrogenase [K00133; EC 1.2.1.11]
